MapMan bin: Protein biosynthesis > ribosome biogenesis > large ribosomal subunit (LSU) > LSU processome > pre-60S ribosomal subunit nuclear assembly > assembly factor (NOP15)
Species: Miscanthus sinensis
Database: MapMan bin assignment (PLAZA 5.0)
Identifier: 17.1.2.2.1.7
Parent bin: Protein biosynthesis > ribosome biogenesis > large ribosomal subunit (LSU) > LSU processome > pre-60S ribosomal subunit nuclear assembly

Genes assigned to this bin (2):
- Misin05G393400
- Misin06G402600
